MapMan bin: RNA processing > pre-mRNA splicing > intron-lariat-RNA degrading
Species: Brassica napus
Database: MapMan bin assignment (PLAZA 5.0)
Identifier: 16.2.8
Parent bin: RNA processing > pre-mRNA splicing
Child terms with annotated genes: RNA processing > pre-mRNA splicing > intron-lariat-RNA degrading > intron-lariat-RNA degrading enzyme (DBR1) (4)

RNA processing > pre-mRNA splicing > intron-lariat-RNA degrading > intron-lariat-RNA degrading enzyme (DBR1) (4):
- A03p60970
- A08p18460
- C03p87550
- C07p58870
